Organism: Salibacterium salarium. Proteins placed by automatic annotation (unreviewed entries).

Sub-pathway: 7,8-dihydroneopterin triphosphate from GTP
Step 1 of 1: GTP cyclohydrolase I (EC 3.5.4.16). Genes: folE (D7Z54_10935, A0A3R9P5W7), folE (D7Z54_09020, A0A3R9RER1)
  GTP + H2O = 7,8-dihydroneopterin 3'-triphosphate + formate + H(+) [RHEA:17473]

Pathway: 7,8-dihydroneopterin triphosphate biosynthesis (cofactor biosynthesis) in Salibacterium salarium.
